Monobactam biosynthesis - Streptococcus pluranimalium
KEGG pathway splr00261
Organism: Streptococcus pluranimalium (Prokaryotes > Bacteria > Bacilli > Streptococcus)
The steps and any description are KEGG's general ones. This genome's genes are matched to them by orthology.
Class: Metabolism > Biosynthesis of other secondary metabolites

[Reactions]
  L-Aspartate => 4-Phospho-L-aspartate. ATP + L-Aspartate <=> ADP + 4-Phospho-L-aspartate (R00480, EC 2.7.2.4). Catalysed by aspartate kinase: C0J00_01550.
  Pyruvate + L-Aspartate 4-semialdehyde => (2S,4S)-4-Hydroxy-2,3,4,5-tetrahydrodipicolinate. L-Aspartate 4-semialdehyde + Pyruvate <=> (2S,4S)-4-Hydroxy-2,3,4,5-tetrahydrodipicolinate + H2O (R10147, EC 4.3.3.7). Catalysed by 4-hydroxy-tetrahydrodipicolinate synthase: C0J00_05130.
  (2S,4S)-4-Hydroxy-2,3,4,5-tetrahydrodipicolinate => 2,3,4,5-Tetrahydrodipicolinate. 2,3,4,5-Tetrahydrodipicolinate + NAD+ + H2O <=> (2S,4S)-4-Hydroxy-2,3,4,5-tetrahydrodipicolinate + NADH + H+ (R04198, EC 1.17.1.8). Catalysed by 4-hydroxy-tetrahydrodipicolinate reductase: C0J00_03425.
  (2S,4S)-4-Hydroxy-2,3,4,5-tetrahydrodipicolinate => 2,3,4,5-Tetrahydrodipicolinate. 2,3,4,5-Tetrahydrodipicolinate + NADP+ + H2O <=> (2S,4S)-4-Hydroxy-2,3,4,5-tetrahydrodipicolinate + NADPH + H+ (R04199, EC 1.17.1.8). Catalysed by 4-hydroxy-tetrahydrodipicolinate reductase: C0J00_03425.

[Other genes on the map]
  C0J00_05135: aspartate-semialdehyde dehydrogenase [K00133; EC 1.2.1.11]
